Guanine degradation in Erwinia tasmaniensis Et1/99

Class: Purine metabolism. Proteins placed by automatic annotation (unreviewed entries).

Sub-pathway: xanthine from guanine
Step 1 of 1: guanine deaminase (EC 3.5.4.3). Genes: guaD (ETA_17500, B2VEU1)
  guanine + H2O + H(+) = xanthine + NH4(+) [RHEA:14665]
